MapMan bin: Photosynthesis > photophosphorylation > photosystem II > photosynthetic acclimation > non-photochemical quenching (NPQ) > qH-type antenna quenching
Species: Marchantia polymorpha
Database: MapMan bin assignment (PLAZA 5.0)
Identifier: 1.1.1.5.3.2
Parent bin: Photosynthesis > photophosphorylation > photosystem II > photosynthetic acclimation > non-photochemical quenching (NPQ)
Child terms with annotated genes: Photosynthesis > photophosphorylation > photosystem II > photosynthetic acclimation > non-photochemical quenching (NPQ) > qH-type antenna quenching > NPQ-regulatory lipocalin (LCNP) (1); Photosynthesis > photophosphorylation > photosystem II > photosynthetic acclimation > non-photochemical quenching (NPQ) > qH-type antenna quenching > NPQ-regulatory protein (SOQ1) (1); Photosynthesis > photophosphorylation > photosystem II > photosynthetic acclimation > non-photochemical quenching (NPQ) > qH-type antenna quenching > NPQ-regulatory protein (ROQH1) (1)

Photosynthesis > photophosphorylation > photosystem II > photosynthetic acclimation > non-photochemical quenching (NPQ) > qH-type antenna quenching > NPQ-regulatory lipocalin (LCNP) (1):
- Mapoly0115s0028

Photosynthesis > photophosphorylation > photosystem II > photosynthetic acclimation > non-photochemical quenching (NPQ) > qH-type antenna quenching > NPQ-regulatory protein (SOQ1) (1):
Mapoly0010s0206

Photosynthesis > photophosphorylation > photosystem II > photosynthetic acclimation > non-photochemical quenching (NPQ) > qH-type antenna quenching > NPQ-regulatory protein (ROQH1) (1):
- Mapoly0096s0016
